IMP biosynthesis via salvage pathway in Tabrizicola piscis

Class: Purine metabolism. Proteins placed by automatic annotation (unreviewed entries).

Sub-pathway: IMP from hypoxanthine
Step 1 of 1: hypoxanthine phosphoribosyltransferase (EC 2.4.2.8). Genes: hpt (EI545_01815, A0A3S8U2A6)
  IMP + diphosphate = hypoxanthine + 5-phospho-alpha-D-ribose 1-diphosphate [RHEA:17973]
  GMP + diphosphate = guanine + 5-phospho-alpha-D-ribose 1-diphosphate [RHEA:25424]
